AGORA2 Aeromonas hydrophila AH10: Unassigned
Organism: Aeromonas hydrophila AH10
5 reactions and 3 genes.

reaction | equation | compartment | EC | gene rule | PMID
r0318i: Propanoate:CoA ligase (AMP-forming) irreversible | ATP + H+ + Propionate => Propinol adenylate + Diphosphate | cytosol | - | Aeromonas_hydrophila_AH10__.RAST.CDS.978 | -
r0220: Propinol Adenylate:Coa Ligase (AMP-Forming) Ec:6.2.1.17 Ec:6.2.1.1 | Propinol adenylate + CoA <=> AMP + H+ + Propanoyl-CoA | cytosol | 6.2.1.17 | Aeromonas_hydrophila_AH10__.RAST.CDS.978 | -
r0339: ATP:(R)-Glycerate 3-Phosphotransferase Ec:2.7.1.31 | ATP + D-glycerate => 3-Phospho-D-glycerate + ADP + H+ | cytosol | 2.7.1.31 | Aeromonas_hydrophila_AH10__.RAST.CDS.3997 | -
r0422: Isocitrate:NADP+ Oxidoreductase (Decarboxylating) Ec:1.1.1.42 | Isocitrate + NADP+ <=> oxalatosuccinate(3-) + H+ + NADPH | cytosol | 1.1.1.42 | Aeromonas_hydrophila_AH10__.RAST.CDS.3172 | -
r0082: Oxalosuccinate:NADP+ Oxidoreductase (Decarboxylating) Ec:1.1.1.42 | oxalatosuccinate(3-) + H+ => 2-Oxoglutarate + CO2 | cytosol | 1.1.1.42 | Aeromonas_hydrophila_AH10__.RAST.CDS.3172 | -

Genes: Aeromonas_hydrophila_AH10__.RAST.CDS.3172, Aeromonas_hydrophila_AH10__.RAST.CDS.978, Aeromonas_hydrophila_AH10__.RAST.CDS.3997